Molybdopterin biosynthesis in Kocuria soli

Class: Cofactor biosynthesis. Proteins placed by automatic annotation (unreviewed entries).

Member: molybdopterin molybdotransferase (EC 2.10.1.1). Genes: EDL96_08835 (A0A3N3ZPH0), EDL96_08855 (A0A3N3ZWM8)
  adenylyl-molybdopterin + molybdate = Mo-molybdopterin + AMP + H(+) [RHEA:35047]
Member: GTP 3',8-cyclase (EC 4.1.99.22). Genes: moaA (EDL96_08840, A0A3N3ZT10)
  GTP + AH2 + S-adenosyl-L-methionine = (8S)-3',8-cyclo-7,8-dihydroguanosine 5'-triphosphate + 5'-deoxyadenosine + L-methionine + A + H(+) [RHEA:49576]
Member: cyclic pyranopterin monophosphate synthase (EC 4.6.1.17). Genes: moaC (EDL96_08790, A0A3N3ZSG8)
  (8S)-3',8-cyclo-7,8-dihydroguanosine 5'-triphosphate = cyclic pyranopterin phosphate + diphosphate [RHEA:49580]
